AGORA2 Dorea formicigenerans ERR2221257: Vitamin B6 metabolism
Organism: Dorea formicigenerans ERR2221257
7 reactions and 7 genes.

- D-Erythrose 4-phosphate + H2O + NAD+ <-> 4-Phospho-D-erythronate + 2 H+ + NADH in the cytosol. Erythrose 4-phosphate dehydrogenase (EC 1.2.1.72), encoded by ERR2221257.contigs.RAST.CDS.2778 or ERR2221257.contigs.RAST.CDS.3190. MetaNetX MNXR1822.
- Glyceraldehyde 3-phosphate + L-glutamine + D-ribulose 5-phosphate(2-) -> L-glutamate + 3 H2O + H+ + phosphate + Pyridoxal 5-phosphate in the cytosol. Pyridoxine biosynthesis glutamine amidotransferase (EC 2.4.2.-), encoded by ERR2221257.contigs.RAST.CDS.184 or ERR2221257.contigs.RAST.CDS.183. MetaNetX MNXR79873.
- L-glutamate + 2-Oxo-3-hydroxy-4-phosphobutanoate <-> 2-Oxoglutarate + O-Phospho-4-hydroxy-L-threonine in the cytosol. O-Phospho-4-hydroxy-L-threonine:2-oxoglutarate aminotransferase (EC 2.6.1.52), encoded by ERR2221257.contigs.RAST.CDS.1675. MetaNetX MNXR32039.
- H2O + O-Phospho-4-hydroxy-L-threonine -> 4-Hydroxy-L-threonine + phosphate in the cytosol. 4-Hydroxy-L-threonine synthase (EC 4.2.3.1), encoded by ERR2221257.contigs.RAST.CDS.1262. MetaNetX MNXR239.
- ATP + Pyridoxamine -> ADP + H+ + Pyridoxamine 5-phosphate in the cytosol. Pyridoxamine Kinase (EC 2.7.1.35), encoded by ERR2221257.contigs.RAST.CDS.2339. Rhea 25107; KEGG R02493; MetaNetX MNXR103357.
- ATP + Pyridoxal -> ADP + H+ + Pyridoxal 5-phosphate in the cytosol. Pyridoxal Kinase (EC 2.7.1.35), encoded by ERR2221257.contigs.RAST.CDS.2339. Rhea 10227; KEGG R00174; MetaNetX MNXR103361.
- ATP + Pyridoxine -> ADP + H+ + Pyridoxine 5-phosphate in the cytosol. Pyridoxine Kinase (EC 2.7.1.35), encoded by ERR2221257.contigs.RAST.CDS.2339. Rhea 25111; KEGG R01909; MetaNetX MNXR103362.

Genes: ERR2221257.contigs.RAST.CDS.1262, ERR2221257.contigs.RAST.CDS.2778, ERR2221257.contigs.RAST.CDS.3190, ERR2221257.contigs.RAST.CDS.1675, ERR2221257.contigs.RAST.CDS.184, ERR2221257.contigs.RAST.CDS.183, ERR2221257.contigs.RAST.CDS.2339